# Glycerol Metabolism II (SMP0121310, PW122618)

Organism: Pseudomonas aeruginosa
Category: Metabolite Pathway / Metabolic
Propagated by homology from SMP0000932

## Reactions
1. Transport: Glycerol [Periplasmic Space] => Glycerol [Cytosol]; transporter: glycerol channel GlpF
2. Glycerol + Adenosine triphosphate => Adenosine diphosphate + Hydrogen Ion + Glycerol 3-phosphate; catalysed by glycerol kinase; EC 2.7.1.30
3. Transport: Phosphate [Cytosol] + Glycerol 3-phosphate [Periplasmic Space] => Phosphate [Periplasmic Space] + Glycerol 3-phosphate [Cytosol]
4. Glycerol 3-phosphate + Ubiquinone-1 => Dihydroxyacetone phosphate + Ubiquinol-1; catalysed by glycerol-3-phosphate dehydrogenase (aerobic); EC 1.1.1.94
5. menaquinone-8 + Glycerol 3-phosphate => Dihydroxyacetone phosphate + Menaquinol 8; catalysed by glycerol-3-phosphate dehydrogenase (anaerobic); EC 1.1.5.3
6. Water + sn-glycero-3-phosphocholine => Benzyl alcohol + Hydrogen Ion + Glycerol 3-phosphate; catalysed by glycerophosphoryl diester phosphodiesterase, periplasmic
7. β-D-Glucose [Periplasmic Space] + HPr - phosphorylated [Cytosol] => β-D-Glucose 6-phosphate [Cytosol] + HPr [Cytosol]; catalysed by glucose PTS permease in Inner Membrane; EC 2.7.1.69
8. β-D-Glucose 6-phosphate => Fructose 6-phosphate; catalysed by phosphoglucose isomerase (pgi); EC 5.3.1.9
9. Fructose 6-phosphate + Adenosine triphosphate => Adenosine diphosphate + Hydrogen Ion + Fructose 1,6-bisphosphate; catalysed by 6-phosphofructokinase-1
10. Fructose 1,6-bisphosphate <=> Dihydroxyacetone phosphate + D-Glyceraldehyde 3-phosphate; catalysed by fructose bisphosphate aldolase; EC 4.1.2.13
11. D-Glyceraldehyde 3-phosphate + NAD + Phosphate => NADH + Hydrogen Ion + Glyceric acid 1,3-biphosphate; catalysed by Glyceraldehyde 3-phosphate dehydrogenase; EC 1.2.1.12
12. Adenosine diphosphate + Glyceric acid 1,3-biphosphate => 3-Phosphoglyceric acid + Adenosine triphosphate; catalysed by Phosphoglycerate kinase (pgk); EC 2.7.2.3
13. 3-Phosphoglyceric acid => 2-Phospho-D-glyceric acid
14. 2-Phospho-D-glyceric acid => Water + Phosphoenolpyruvic acid; catalysed by enolase (eno); EC 4.2.1.11
15. 2 Hydrogen Ion + Adenosine monophosphate + Phosphoenolpyruvic acid + Phosphate => Water + Pyruvic acid + Adenosine triphosphate; catalysed by phosphoenolpyruvate synthetase (ppsA); EC 2.7.9.2
16. Coenzyme A + Pyruvic acid + NAD => NADH + Carbon dioxide + Acetyl-CoA; catalysed by Pyruvate dehydrogenase complex; EC 1.2.4.1
17. Adenosine diphosphate + Hydrogen Ion + Phosphoenolpyruvic acid => Pyruvic acid + Adenosine triphosphate; catalysed by pyruvate kinase; EC 2.7.1.40
18. 3-Phosphoglyceric acid => 2-Phospho-D-glyceric acid; catalysed by phosphoglycerate mutase
19. D-Glyceraldehyde 3-phosphate <=> Dihydroxyacetone phosphate; catalysed by triosephosphate isomerase (tpiA); EC 5.3.1.1
20. Fructose 6-phosphate + Phosphate => Water + Fructose 1,6-bisphosphate; catalysed by Fructose-1,6-bisphosphatase 1 (fbp), fructose-1,6-bisphosphatase; EC 3.1.3.11

## Linked pathways
TCA Cycle (SMP0000802) via Acetyl-CoA

## Proteins
Phosphoenolpyruvate synthase (ppsA, Q02KR1); Enolase (eno, A6V1F3); Triosephosphate isomerase (tpiA, A6VCK5); Fructose-1,6-bisphosphatase class 1 (fbp, B7V3K3); Glucose-6-phosphate isomerase (pgi, A6VCI8); Phosphoglycerate kinase (pgk, A6UZ15)

## Metabolites
2-Phospho-D-glyceric acid; 3-Phosphoglyceric acid; Acetyl-CoA; Adenosine diphosphate; Adenosine monophosphate; Adenosine triphosphate; Benzyl alcohol; Carbon dioxide; Coenzyme A; D-Glyceraldehyde 3-phosphate; Dihydroxyacetone phosphate; Fructose 1,6-bisphosphate; Fructose 6-phosphate; Glyceric acid 1,3-biphosphate; Glycerol; Glycerol 3-phosphate; Hydrogen Ion; Menaquinol 8; NAD; NADH; Phosphate; Phosphoenolpyruvic acid; Pyruvic acid; Ubiquinol-1; Ubiquinone-1; Water; menaquinone-8; sn-glycero-3-phosphocholine; β-D-Glucose; β-D-Glucose 6-phosphate

## Description
Glycerol metabolism starts with glycerol is introduced into the cytoplasm through a glycerol channel GlpF Glycerol is then phosphorylated through an ATP mediated glycerol kinase resulting in a Glycerol 3-phosphate. This compound can also be obtained through sn-glycero-3-phosphocholine reacting with water through a glycerophosphoryl diester phosphodiesterase producing a benzyl alcohol, a hydrogen ion and a glycerol 3-phosphate or the campound can be introduced into the cytoplasm through a glycerol-3-phosphate:phosphate antiporter. Glycerol 3-phosphate is then metabolized into a dihydroxyacetone phosphate in both aerobic or anaerobic conditions. In anaerobic conditions the metabolism is done through the reaction of glycerol 3-phosphate with a menaquinone mediated by a glycerol-3-phosphate dehydrogenase protein complex. In aerobic conditions, the metabolism is done through the reaction of glycerol 3-phosphate with ubiquinone mediated by a glycerol-3-phosphate dehydrogenase [NAD(P]+]. Dihydroxyacetone phosphate is then introduced into the fructose metabolism by turning a dihydroxyacetone into an isomer through a triosephosphate isomerase resulting in a D-glyceraldehyde 3-phosphate which in turn reacts with a phosphate through a NAD dependent Glyceraldehyde 3-phosphate dehydrogenase resulting in a glyceric acid 1,3-biphosphate. This compound is desphosphorylated by a phosphoglycerate kinase resulting in a 3-phosphoglyceric acid.This compound in turn can either react with a 2,3-bisphosphoglycerate-independent phosphoglycerate mutase or a 2,3-bisphosphoglycerate-independent phosphoglycerate mutase resulting in a 2-phospho-D-glyceric acid. This compound interacts with an enolase resulting in a phosphoenolpyruvic acid and water. Phosphoenolpyruvic acid can react either through a AMP driven phosphoenoylpyruvate synthase or a ADP driven pyruvate kinase protein complex resulting in a pyruvic acid. Pyruvic acid reacts with CoA through a NAD driven pyruvate dehydrogenase complex resulting in a carbon dioxide and a Acetyl-CoA which gets incorporated into the TCA cycle pathway.

## References
PMID 28767643, PMID 19047519, PMID 10984043, PMID 8157588, PMID 9141691, PMID 17038190, PMID 25096199